Suberin biosynthesis

Organism: Citrullus lanatus
Source: Plant Reactome R-CLA-1119418; GO: suberin biosynthetic process (GO:0010345)

Inferred computationally, by protein orthology, from the curated rice pathway; names of forms and residue numbers follow that pathway's proteins.

Part of: Secondary metabolism

Steps, following the curated links (steps without a link are placed after those that make their inputs):

1. Phenylalanine ammonia-lyase
Reaction: L-Phe -> NH3 + trans-cinnamate
Takes place in: cytosol
Catalysed by: Homologues of phenylalanine ammonia-lyase (LOC_OS04G43760.1), phenylalanine ammonia-lyase activity (EC 4.3.1.24)
Where:
  L-Phe = L-phenylalanine zwitterion
  trans-cinnamate = trans-cinnamic acid
  Homologues of phenylalanine ammonia-lyase (LOC_OS04G43760.1) = any of Cla018298, Cla018299, Cla018303, Cla012779, Cla018297, Cla018301, Cla011180, Cla008727, Cla018300, Cla012780, Cla018302, Cla013761
Follows, from another pathway: aromatic amino acid transferase (in Phenylalanine biosynthesis I)
Followed by: step 2

2. Trans-cinnamate 4-monooxygenase
Reaction: trans-cinnamate + O2 + NADPH + H+ -> H2O + NADP+ + 4-coumarate
Takes place in: cytosol
Catalysed by: Homologues of cytochrome P450 (LOC_OS05G25640.1), trans-cinnamate 4-monooxygenase activity (EC 1.14.14.91)
Where:
  4-coumarate = trans-4-coumaric acid
  Homologues of cytochrome P450 (LOC_OS05G25640.1) = any of Cla008096, Cla013420

3. ferulate+coenzyme A+ATP->feruloyl-CoA+AMP+diphosphate
Reaction: ATP + CoA-SH + ferulate -> AMP + PPi + feruloyl-CoA
Takes place in: cytosol
Catalysed by: Homologues of 4 coumarate-CoA ligase like 2 (LOC_OS02G46970.1), CoA-ligase activity
Where:
  CoA-SH = coenzyme A(4-)
  ferulate = trans-ferulic acid
  feruloyl-CoA = trans-feruloyl-CoA
  Homologues of 4 coumarate-CoA ligase like 2 (LOC_OS02G46970.1) = any of Cla015295, Cla015297, Cla022860, Cla015298, Cla017226, Cla018820

4. caffeate+coenzyme A+ATP->caffeoyl-CoA+AMP+diphosphate
Reaction: ATP + CoA-SH + caffeate -> AMP + PPi + caffeoyl-CoA
Takes place in: cytosol
Catalysed by: Homologues of 4 coumarate-CoA ligase like 2 (LOC_OS02G46970.1), CoA-ligase activity
Where:
  caffeate = cis-caffeic acid

Participating genes (20): Cla008096, Cla008727, Cla011180, Cla012779, Cla012780, Cla013420, Cla013761, Cla015295, Cla015297, Cla015298, Cla017226, Cla018297, Cla018298, Cla018299, Cla018300, Cla018301, Cla018302, Cla018303, Cla018820, Cla022860